Chromatin organisation > post-translational histone modification > histone arginine methylation > TDRD3-TOP3B methyl-arginine reader complex > reader component TDRD3
Solanum lycopersicum, MapMan bin assignment (PLAZA 5.0)

Identifier: 12.3.4.3.1
Parent bin: Chromatin organisation > post-translational histone modification > histone arginine methylation > TDRD3-TOP3B methyl-arginine reader complex

Genes assigned to this bin (1):
- Solyc12g006710.3
